Organism: Archaeoglobus fulgidus DSM 4304, genome GCF_000008665.1 (Euryarchaeota); 16 of 23 orthologous groups of one pathway present.

- AroD, 3-dehydroquinate dehydratase (COG0710; EC 4.2.1.10): AF_RS01135 (WP_010877739.1, 196 aa)
  3-dehydroquinate = 3-dehydroshikimate + H2O
- AroE, Shikimate 5-dehydrogenase (COG0169; EC 1.1.1.25): AF_RS11725 (WP_010879816.1, 269 aa)
  shikimate + NADP(+) = 3-dehydroshikimate + NADPH + H(+)
- AroK2, Archaeal shikimate kinase (COG1685; EC 2.7.1.71): AF_RS02645 (WP_048064249.1, 279 aa)
  shikimate + ATP = 3-phosphoshikimate + ADP + H(+)
- AroA, 5-enolpyruvylshikimate-3-phosphate synthase (COG0128; EC 2.5.1.19): AF_RS07545 (WP_010878994.1, 416 aa)
  3-phosphoshikimate + phosphoenolpyruvate = 5-O-(1-carboxyvinyl)-3-phosphoshikimate + phosphate
- AroC, Chorismate synthase (COG0082; EC 4.2.3.5): AF_RS03400 (WP_010878173.1, 360 aa)
  5-O-(1-carboxyvinyl)-3-phosphoshikimate = chorismate + phosphate
- PheA, Chorismate mutase (COG1605; EC 5.4.99.5): AF_RS01130 (WP_048064603.1, 617 aa)
  chorismate = prephenate
- PheA2, Prephenate dehydratase (COG0077; EC 4.2.1.51): AF_RS01130 (WP_048064603.1, 617 aa)
  prephenate + H(+) = 3-phenylpyruvate + CO2 + H2O
- TyrA, Prephenate dehydrogenase (COG0287; EC 1.3.1.12): AF_RS01130 (WP_048064603.1, 617 aa)
  prephenate + NAD(+) = 3-(4-hydroxyphenyl)pyruvate + CO2 + NADH
- TrpE, Anthranilate/para-aminobenzoate synthases component I (COG0147): AF_RS08065 (WP_010879100.1, 411 aa)
- PabA, Anthranilate/para-aminobenzoate synthase component II (glutamine amidotransferase) (COG0512): AF_RS08060 (WP_010879099.1, 178 aa)
- TrpD, Anthranilate phosphoribosyltransferase glycosyltransferase domain (COG0547; EC 2.4.2.18): AF_RS13505 (WP_244372747.1, 545 aa)
  N-(5-phospho-beta-D-ribosyl)anthranilate + diphosphate = 5-phospho-alpha-D-ribose 1-diphosphate + anthranilate
- TrpF, Phosphoribosylanthranilate isomerase (COG0135; EC 5.3.1.24): AF_RS08055 (WP_010879098.1, 199 aa)
  N-(5-phospho-beta-D-ribosyl)anthranilate = 1-(2-carboxyphenylamino)-1-deoxy-D-ribulose 5-phosphate
- TrpC, Indole-3-glycerol phosphate synthase (COG0134; EC 4.1.1.48): AF_RS13505 (WP_244372747.1, 545 aa)
  1-(2-carboxyphenylamino)-1-deoxy-D-ribulose 5-phosphate + H(+) = (1S,2R)-1-C-(indol-3-yl)glycerol 3-phosphate + CO2 + H2O
- TrpA, Tryptophan synthase alpha chain (COG0159; EC 4.2.1.20): AF_RS08045 (WP_010879096.1, 248 aa)
  (1S,2R)-1-C-(indol-3-yl)glycerol 3-phosphate + L-serine = D-glyceraldehyde 3-phosphate + L-tryptophan + H2O
- TrpB, Tryptophan synthase beta chain (COG0133; EC 4.2.1.20): AF_RS08050 (WP_048064422.1, 384 aa)
  (1S,2R)-1-C-(indol-3-yl)glycerol 3-phosphate + L-serine = D-glyceraldehyde 3-phosphate + L-tryptophan + H2O
- TrpB2, Predicted alternative tryptophan synthase beta-subunit (paralog of TrpB) (COG1350; EC 4.2.1.20): AF_RS06265 (WP_048064354.1, 430 aa)
  (1S,2R)-1-C-(indol-3-yl)glycerol 3-phosphate + L-serine = D-glyceraldehyde 3-phosphate + L-tryptophan + H2O
Not found in this genome: AroGA (COG2876), AroG1 (COG0722), AroG2 (COG3200), AroB (COG0337), AroQ (COG0757), AroK (COG0703), AroH (COG4401)

Pathway or system: Aromatic amino acid biosynthesis.
